Protein lipoylation via endogenous pathway in Allorhizobium ampelinum S4

Class: Protein modification. Proteins placed by automatic annotation (unreviewed entries).

Sub-pathway: protein N(6)-(lipoyl)lysine from octanoyl-[acyl-carrier-protein]
Step 1 of 2: lipoyl(octanoyl) transferase (EC 2.3.1.181). Genes: lipB (Avi_1948, B9JVW5)
  octanoyl-[ACP] + L-lysyl-[protein] = N(6)-octanoyl-L-lysyl-[protein] + holo-[ACP] + H(+) [RHEA:17665]
